Chorismate biosynthesis in Oceanobacillus sojae

Class: Metabolic intermediate biosynthesis. Proteins placed by automatic annotation (unreviewed entries).

Sub-pathway: chorismate from D-erythrose 4-phosphate and phosphoenolpyruvate
Step 2 of 7: 3-dehydroquinate synthase (EC 4.2.3.4). Genes: aroB (OSO01_01040, A0A511ZD41)
  7-phospho-2-dehydro-3-deoxy-D-arabino-heptonate = 3-dehydroquinate + phosphate [RHEA:21968]
Step 3 of 7: 3-dehydroquinate dehydratase (EC 4.2.1.10). Genes: aroD (OSO01_25940, A0A511ZKA2)
  3-dehydroquinate = 3-dehydroshikimate + H2O [RHEA:21096]
Step 4 of 7: shikimate dehydrogenase (NADP(+)) (EC 1.1.1.25). Genes: aroE (OSO01_11490, A0A511ZG60)
  shikimate + NADP(+) = 3-dehydroshikimate + NADPH + H(+) [RHEA:17737]
Step 5 of 7: shikimate kinase (EC 2.7.1.71). Genes: aroK (OSO01_20150, A0A511ZIK2)
  shikimate + ATP = 3-phosphoshikimate + ADP + H(+) [RHEA:13121]
Step 6 of 7: 3-phosphoshikimate 1-carboxyvinyltransferase (EC 2.5.1.19). Genes: aroA_1 (OSO01_01000, A0A511ZD50), aroA_2 (OSO01_08300, A0A511ZFC2)
  3-phosphoshikimate + phosphoenolpyruvate = 5-O-(1-carboxyvinyl)-3-phosphoshikimate + phosphate [RHEA:21256]
Step 7 of 7: chorismate synthase (EC 4.2.3.5). Genes: aroC1 (OSO01_01050, A0A511ZD40)
  5-O-(1-carboxyvinyl)-3-phosphoshikimate = chorismate + phosphate [RHEA:21020]
